Cofactor and Prosthetic Group Biosynthesis in Rhodococcus aetherivorans IcdP1
Subsystem of EMBL GEMs Rhodococcus aetherivorans IcdP1, a genome-scale metabolic model of Rhodococcus aetherivorans IcdP1. It holds 113 reactions and 114 genes.
The model file names no subsystems; reactions are grouped by the subsystem or pathway that their identifiers have in BiGG, VMH, KEGG or MetaCyc, so a group may be only a fragment of its pathway.

1. Acyl-carrier protein synthase, EC 2.7.8.7
   Apoprotein + Coenzyme A → Acyl carrier protein + H+ + Adenosine 3',5'-bisphosphate  (cytosol)
   Genes: acpS [WP_006937559_1]

2. 4-amino-4-deoxychorismate synthase, EC 2.6.1.85
   Chorismate + L-Glutamine → 4-amino-4-deoxychorismate + L-Glutamate  (cytosol)
   Genes: OCS65_RS01035 [WP_006942196_1] and WP_050034772.1

3. 4-aminobenzoate synthase, EC 4.1.3.38
   4-amino-4-deoxychorismate → 4-Aminobenzoate + H+ + Pyruvate  (cytosol)
   Genes: OCS65_RS23775 [WP_029541472_1] or WP_050035199.1

4. Dihydropteroate synthase, EC 2.5.1.15
   4-Aminobenzoate + 6-hydroxymethyl-dihydropterin pyrophosphate → Dihydropteroate + Diphosphate  (cytosol)
   Genes: WP_029540711.1 or folP [WP_029542462_1]

5. Dihydrofolate synthase, EC 6.3.2.17
   ATP + Dihydropteroate + L-Glutamate → ADP + 7,8-Dihydrofolate + H+ + Phosphate  (cytosol)
   Genes: WP_006937237.1

6. Dihydrofolate reductase, EC 1.5.1.3
   7,8-Dihydrofolate + H+ + Nicotinamide adenine dinucleotide phosphate - reduced ⇌ Nicotinamide adenine dinucleotide phosphate + 5,6,7,8-Tetrahydrofolate  (cytosol)
   Genes: WP_050034744.1

7. 1-deoxy-D-xylulose 5-phosphate synthase, EC 2.2.1.7
   Glyceraldehyde 3-phosphate + H+ + Pyruvate → CO2 + 1-deoxy-D-xylulose 5-phosphate  (cytosol)
   Genes: WP_082120236.1

8. 1-deoxy-D-xylulose reductoisomerase, EC 1.1.1.267
   1-deoxy-D-xylulose 5-phosphate + H+ + Nicotinamide adenine dinucleotide phosphate - reduced → 2-C-methyl-D-erythritol 4-phosphate + Nicotinamide adenine dinucleotide phosphate  (cytosol)
   Genes: WP_006937433.1

9. 2-C-methyl-D-erythritol 4-phosphate cytidylyltransferase, EC 2.7.7.60
   2-C-methyl-D-erythritol 4-phosphate + CTP + H+ → 4-(cytidine 5'-diphospho)-2-C-methyl-D-erythritol + Diphosphate  (cytosol)
   Genes: WP_050034537.1

10. 4-(cytidine 5'-diphospho)-2-C-methyl-D-erythritol kinase, EC 2.7.1.148
   4-(cytidine 5'-diphospho)-2-C-methyl-D-erythritol + ATP → 2-phospho-4-(cytidine 5'-diphospho)-2-C-methyl-D-erythritol + ADP + H+  (cytosol)
   Genes: OCS65_RS21765 [WP_006938943_1]

11. 2-C-methyl-D-erythritol 2,4-cyclodiphosphate synthase, EC 4.6.1.12
   2-phospho-4-(cytidine 5'-diphospho)-2-C-methyl-D-erythritol → 2-C-methyl-D-erythritol 2,4-cyclodiphosphate + CMP  (cytosol)
   Genes: ispF [WP_029540770_1]

12. 2C-methyl-D-erythritol 2,4 cyclodiphosphate dehydratase
   2-C-methyl-D-erythritol 2,4-cyclodiphosphate + Nicotinamide adenine dinucleotide - reduced → 1-hydroxy-2-methyl-2-(E)-butenyl 4-diphosphate + H2O + Nicotinamide adenine dinucleotide  (cytosol)
   Genes: ispG [WP_006937431_1] or OCS65_RS10315 [WP_029544950_1]

13. 1-hydroxy-2-methyl-2-(E)-butenyl 4-diphosphate reductase (dmpp), EC 1.17.1.2
   H+ + 1-hydroxy-2-methyl-2-(E)-butenyl 4-diphosphate + Nicotinamide adenine dinucleotide - reduced → Dimethylallyl diphosphate + H2O + Nicotinamide adenine dinucleotide  (cytosol)
   Genes: OCS65_RS21105 [WP_006932912_1] or WP_050035088.1

14. Dimethylallyltranstransferase, EC 2.5.1.1
   Dimethylallyl diphosphate + Isopentenyl diphosphate → Geranyl diphosphate + Diphosphate  (cytosol)
   Genes: OCS65_RS09695 [WP_006940861_1] or WP_050035365.1

15. Geranyltranstransferase, EC 2.5.1.10
   Geranyl diphosphate + Isopentenyl diphosphate → Farnesyl diphosphate + Diphosphate  (cytosol)
   Genes: OCS65_RS21215 [WP_006940394_1] or OCS65_RS09695 [WP_006940861_1] or WP_029544205.1 or WP_050035365.1

16. Octaprenyl pyrophosphate synthase, EC 2.5.1.90
   Farnesyl diphosphate + 5 Isopentenyl diphosphate → All-trans-Octaprenyl diphosphate + 5 Diphosphate  (cytosol)
   Genes: OCS65_RS09695 [WP_006940861_1]

17. 1,4-dihydroxy-2-naphthoate octaprenyltransferase
   1,4-Dihydroxy-2-naphthoate + All-trans-Octaprenyl diphosphate → 2-Demethylmenaquinone 8 + CO2 + H+ + Diphosphate  (cytosol)
   Genes: WP_029545112.1

18. S-adenosylmethione:2-demethylmenaquinone methyltransferase
   2-Demethylmenaquinone 8 + S-Adenosyl-L-methionine → S-Adenosyl-L-homocysteine + H+ + Menaquinone 8  (cytosol)
   Genes: WP_029546851.1 or WP_050036162.1 or WP_050036385.1

19. Isopentenyl-diphosphate D-isomerase, EC 5.3.3.2
   Isopentenyl diphosphate ⇌ Dimethylallyl diphosphate  (cytosol)
   Genes: WP_006945855.1

20. 1-hydroxy-2-methyl-2-(E)-butenyl 4-diphosphate reductase (ipdp), EC 1.17.1.2
   H+ + 1-hydroxy-2-methyl-2-(E)-butenyl 4-diphosphate + Nicotinamide adenine dinucleotide - reduced → H2O + Isopentenyl diphosphate + Nicotinamide adenine dinucleotide  (cytosol)
   Genes: OCS65_RS21105 [WP_006932912_1] or WP_050035088.1

21. Pyridoxine 5'-phosphate synthase
   1-deoxy-D-xylulose 5-phosphate + Nicotinamide adenine dinucleotide + O-Phospho-4-hydroxy-L-threonine → CO2 + H+ + 2 H2O + Nicotinamide adenine dinucleotide - reduced + Pyridoxine 5'-phosphate + Phosphate  (cytosol)

22. Pyridoxine 5'-phosphate oxidase, EC 1.4.3.5
   O2 + Pyridoxine 5'-phosphate → Hydrogen peroxide + Pyridoxal 5'-phosphate  (cytosol)
   Genes: pdxH [WP_029541828_1]

23. Alanine transaminase
   L-Alanine + Pyridoxal 5'-phosphate → Pyridoxamine 5'-phosphate + Pyruvate  (cytosol)

24. Hypothetical enyme, EC 3.1.3.74
   H2O + Pyridoxamine 5'-phosphate → Phosphate + Pyridoxamine  (cytosol)
   Genes: OCS65_RS08780 [WP_006932403_1] or OCS65_RS08455 [WP_044476465_1]

25. Pyridoxamine 5'-phosphate oxidase, EC 1.4.3.5
   H2O + O2 + Pyridoxamine 5'-phosphate → Hydrogen peroxide + Ammonium + Pyridoxal 5'-phosphate  (cytosol)
   Genes: pdxH [WP_029541828_1]

26. Pyridoxal 5-phosphate phosphatase, EC 3.1.3.74
   H2O + Pyridoxal 5'-phosphate → Phosphate + Pyridoxal  (cytosol)
   Genes: OCS65_RS08780 [WP_006932403_1] or OCS65_RS08455 [WP_044476465_1] or WP_050036237.1

27. Pyridoxal kinase, EC 2.7.1.35
   ATP + Pyridoxal → ADP + H+ + Pyridoxal 5'-phosphate  (cytosol)

28. Pyridoxine 5-phosphate phosphatase, EC 3.1.3.74
   H2O + Pyridoxine 5'-phosphate → Phosphate + Pyridoxine  (cytosol)
   Genes: OCS65_RS08780 [WP_006932403_1] or OCS65_RS08455 [WP_044476465_1]

29. Thiazole phosphate synthesis
   ATP + L-Cysteine + 1-deoxy-D-xylulose 5-phosphate + L-Tyrosine → 4-Methyl-5-(2-phosphoethyl)-thiazole + L-Alanine + AMP + CO2 + H+ + H2O + Diphosphate + 4-Hydroxy-benzyl alcohol  (cytosol)
   Genes: WP_006938216.1

30. Thiamine-phosphate diphosphorylase, EC 2.5.1.3
   2-Methyl-4-amino-5-hydroxymethylpyrimidine diphosphate + 4-Methyl-5-(2-phosphoethyl)-thiazole + H+ → Diphosphate + Thiamin monophosphate  (cytosol)

31. Thiamine-phosphate kinase, EC 2.7.4.16
   ATP + Thiamin monophosphate → ADP + Thiamine diphosphate  (cytosol)
   Genes: OCS65_RS24390 [WP_050034611_1] or WP_082120232.1

32. Glutamyl-tRNA synthetase, EC 6.1.1.24
   ATP + L-Glutamate + TRNA (Glu) → AMP + L-Glutamyl-tRNA(Glu) + Diphosphate  (cytosol)
   Genes: WP_050034405.1

33. Glutamyl-tRNA reductase, EC 1.2.1.70
   L-Glutamyl-tRNA(Glu) + H+ + Nicotinamide adenine dinucleotide phosphate - reduced → L-Glutamate 1-semialdehyde + Nicotinamide adenine dinucleotide phosphate + TRNA (Glu)  (cytosol)
   Genes: OCS65_RS09430 [WP_006935962_1]

34. Glutamate-1-semialdehyde aminotransferase, EC 5.4.3.8
   L-Glutamate 1-semialdehyde ⇌ 5-Amino-4-oxopentanoate  (cytosol)
   Genes: WP_050035616.1

35. Porphobilinogen synthase, EC 4.2.1.24
   2 5-Amino-4-oxopentanoate → H+ + 2 H2O + Porphobilinogen  (cytosol)
   Genes: WP_006935956.1

36. Hydroxymethylbilane synthase, EC 4.3.1.8
   H2O + 4 Porphobilinogen → Hydroxymethylbilane + 4 Ammonium  (cytosol)
   Genes: WP_043803241.1

37. Uroporphyrinogen-III synthase, EC 4.2.1.75
   Hydroxymethylbilane → H2O + Uroporphyrinogen III  (cytosol)
   Genes: OCS65_RS09440 [WP_006935959_1] or OCS65_RS11760 [WP_006942745_1]

38. Uroporphyrinogen methyltransferase, EC 2.1.1.107
   2 S-Adenosyl-L-methionine + Uroporphyrinogen III → 2 S-Adenosyl-L-homocysteine + Dihydrosirohydrochlorin + H+  (cytosol)
   Genes: WP_006937417.1 or OCS65_RS11760 [WP_006942745_1]

39. Sirohydrochlorin dehydrogenase (NAD), EC 1.3.1.76
   Dihydrosirohydrochlorin + Nicotinamide adenine dinucleotide → H+ + Nicotinamide adenine dinucleotide - reduced + Sirohydrochlorin  (cytosol)
   Genes: WP_006937417.1

40. Sirohydrochlorin ferrochelatase, EC 4.99.1.4
   Fe2+ + Sirohydrochlorin → 3 H+ + Siroheme  (cytosol)
   Genes: WP_006937417.1

41. SHCHD3
   Dihydrosirohydrochlorin + Nicotinamide adenine dinucleotide → H+ + Nicotinamide adenine dinucleotide - reduced + Sirohydrochlorin 2  (cytosol)
   Genes: WP_006937417.1

42. Uroporphyrinogen decarboxylase (uroporphyrinogen III), EC 4.1.1.37
   4 H+ + Uroporphyrinogen III → 4 CO2 + Coproporphyrinogen III  (cytosol)
   Genes: hemE [WP_006938085_1]

43. Coproporphyrinogen oxidase (O2 required), EC 1.3.3.3
   Coproporphyrinogen III + 2 H+ + O2 → 2 CO2 + 2 H2O + Protoporphyrinogen IX  (cytosol)
   Genes: WP_029544353.1

44. Protoporphyrinogen oxidase (aerobic), EC 1.3.3.4
   1.5 O2 + Protoporphyrinogen IX → 3 H2O + Protoporphyrin  (cytosol)
   Genes: WP_006939119.1 or prmC [WP_029542938_1] or WP_043799889.1 or WP_050035139.1

45. Ferrochelatase, EC 4.99.1.1
   Fe2+ + Protoporphyrin → 2 H+ + Protoheme  (cytosol)
   Genes: OCS65_RS15600 [WP_006939297_1]

46. Protoporphyrinogen oxidase (anaerobic), EC 1.3.3.4
   3 Fumarate + Protoporphyrinogen IX → Protoporphyrin + 3 Succinate  (cytosol)
   Genes: WP_006939119.1 or WP_043799889.1

47. O-Phospho-4-hydroxy-L-threonine:2-oxoglutarate aminotransferase, EC 2.6.1.52
   L-Glutamate + 2-Oxo-3-hydroxy-4-phosphobutanoate ⇌ 2-Oxoglutarate + O-Phospho-4-hydroxy-L-threonine  (cytosol)
   Genes: serC [WP_029541824_1]

48. 4-Hydroxy-L-threonine synthase, EC 4.2.3.1
   H2O + O-Phospho-4-hydroxy-L-threonine → 4-Hydroxy-L-threonine + Phosphate  (cytosol)
   Genes: thrC [WP_006944382_1]

49. 4-Hydroxy-L-threonine kinase, EC 2.7.1
   4-Hydroxy-L-threonine + ATP → ADP + H+ + O-Phospho-4-hydroxy-L-threonine  (cytosol)

50. Aspartate 1-decarboxylase, EC 4.1.1.15
   L-Aspartate + H+ → Beta-Alanine + CO2  (cytosol)
   Genes: panD [WP_029540720_1]

51. Pantothenate synthase, EC 6.3.2.1
   Beta-Alanine + ATP + (R)-Pantoate → AMP + H+ + (R)-Pantothenate + Diphosphate  (cytosol)
   Genes: panC [WP_006930397_1]

52. Pantothenate kinase, EC 2.7.1.33
   ATP + (R)-Pantothenate → D-4'-Phosphopantothenate + ADP + H+  (cytosol)
   Genes: OCS65_RS25770 [WP_006930394_1] or coaA [WP_006940397_1]

53. Phosphopantothenate-cysteine ligase, EC 6.3.2.5
   D-4'-Phosphopantothenate + CTP + L-Cysteine → N-((R)-4-Phosphopantothenoyl)-L-cysteine + CMP + H+ + Diphosphate  (cytosol)
   Genes: coaBC [WP_050035210_1]

54. Phosphopantothenoylcysteine decarboxylase, EC 4.1.1.36
   N-((R)-4-Phosphopantothenoyl)-L-cysteine + H+ → CO2 + Pantetheine 4'-phosphate  (cytosol)
   Genes: coaBC [WP_050035210_1]

55. Pantetheine-phosphate adenylyltransferase, EC 2.7.7.3
   ATP + H+ + Pantetheine 4'-phosphate → Dephospho-CoA + Diphosphate  (cytosol)
   Genes: coaD [WP_006938042_1]

56. Dephospho-CoA kinase, EC 2.7.1.24
   ATP + Dephospho-CoA → ADP + Coenzyme A + H+  (cytosol)
   Genes: WP_006948071.1

57. L-aspartate oxidase, EC 1.5.99
   L-Aspartate + Fumarate → H+ + Iminoaspartate + Succinate  (cytosol)
   Genes: OCS65_RS13945 [WP_006941302_1]

58. Quinolinate synthase, EC 2.5.1.72
   Dihydroxyacetone phosphate + Iminoaspartate → 2 H2O + Phosphate + Quinolinate  (cytosol)
   Genes: nadA [WP_050035344_1]

59. Nicotinate-nucleotide diphosphorylase (carboxylating), EC 2.4.2.19
   2 H+ + 5-Phospho-alpha-D-ribose 1-diphosphate + Quinolinate → CO2 + Nicotinate D-ribonucleotide + Diphosphate  (cytosol)
   Genes: nadC [WP_006941300_1]

60. Biotin synthase (ala-L producing)
   L-Cysteine + Dethiobiotin → L-Alanine + Biotin + 2 H+  (cytosol)
   Genes: WP_044476206.1

61. Biotin synthase, EC 2.8.1.6
   Dethiobiotin + 2 Sulfur ⇌ Biotin + Hydrogen sulfide  (cytosol)
   Genes: WP_044476206.1

62. Cobinamide adenyltransferase, EC 2.5.1.17
   ATP + Cobinamide + H+ ⇌ Adenosyl cobinamide + Inorganic triphosphate  (cytosol)
   Genes: cobO [WP_006945402_1]

63. Cob(I)alamin adenosyltransferase, EC 2.5.1.17
   ATP + Cob(I)alamin + H+ ⇌ Adenosylcobalamin + Inorganic triphosphate  (cytosol)
   Genes: cobO [WP_006945402_1]

64. Cobinamide adenyltransferase
   ATP + Cobinamide + H2O → Adenosyl cobinamide + Phosphate + Diphosphate  (cytosol)

65. Cob(I)alamin adenosyltransferase, EC 2.5.1.17
   ATP + Cob(I)alamin + H2O → Adenosylcobalamin + Phosphate + Diphosphate  (cytosol)

66. 3,4-Dihydroxy-2-butanone-4-phosphate synthase, EC 4.1.99.12
   D-Ribulose 5-phosphate → 3,4-dihydroxy-2-butanone 4-phosphate + Formate + H+  (cytosol)
   Genes: WP_050034312.1

67. Riboflavin synthase, EC 2.5.1.78
   4-(1-D-Ribitylamino)-5-aminouracil + 3,4-dihydroxy-2-butanone 4-phosphate → 6,7-Dimethyl-8-(1-D-ribityl)lumazine + 2 H2O + Phosphate  (cytosol)
   Genes: OCS65_RS15860 [WP_006937678_1] and ribH [WP_006937682_1]

68. Riboflavin synthase, EC 2.5.1.9
   2 6,7-Dimethyl-8-(1-D-ribityl)lumazine → 4-(1-D-Ribitylamino)-5-aminouracil + Riboflavin  (cytosol)
   Genes: OCS65_RS15860 [WP_006937678_1] and ribH [WP_006937682_1]

69. Riboflavin kinase, EC 2.7.1.26
   ATP + Riboflavin → ADP + FMN + H+  (cytosol)
   Genes: OCS65_RS19795 [WP_006941379_1] or OCS65_RS17235 [WP_006948316_1]

70. FMN adenylyltransferase, EC 2.7.7.2
   ATP + FMN + H+ → Flavin adenine dinucleotide oxidized + Diphosphate  (cytosol)
   Genes: OCS65_RS17235 [WP_006948316_1]

71. FMN reductase, EC 1.5.1.42
   FMN + H+ + Nicotinamide adenine dinucleotide - reduced → Reduced FMN + Nicotinamide adenine dinucleotide  (cytosol)
   Genes: WP_029541362.1 or WP_029544898.1 or WP_050035719.1 or OCS65_RS02520 [WP_050036127_1]

72. FMN reductase, EC 1.5.1.39
   FMN + H+ + Nicotinamide adenine dinucleotide phosphate - reduced → Reduced FMN + Nicotinamide adenine dinucleotide phosphate  (cytosol)
   Genes: WP_029544898.1 or WP_050034991.1 or WP_050035719.1 or OCS65_RS02520 [WP_050036127_1]

73. Erythrose 4-phosphate dehydrogenase, EC 1.2.1.72
   D-Erythrose 4-phosphate + H2O + Nicotinamide adenine dinucleotide ⇌ 4-Phospho-D-erythronate + 2 H+ + Nicotinamide adenine dinucleotide - reduced  (cytosol)

74. Erythronate 4-phosphate (4per) dehydrogenase, EC 1.1.1.290
   4-Phospho-D-erythronate + Nicotinamide adenine dinucleotide ⇌ H+ + Nicotinamide adenine dinucleotide - reduced + 2-Oxo-3-hydroxy-4-phosphobutanoate  (cytosol)

75. FAD reductase, EC 1.5.1.45
   Flavin adenine dinucleotide oxidized + H+ + Nicotinamide adenine dinucleotide - reduced → Flavin adenine dinucleotide reduced + Nicotinamide adenine dinucleotide  (cytosol)
   Genes: thiM [WP_006947730_1] or WP_050034567.1 or WP_050035719.1

76. Fe(III) reduction
   Flavin adenine dinucleotide reduced + 2 Fe3+ → Flavin adenine dinucleotide oxidized + 2 Fe2+ + 2 H+  (cytosol)
   Genes: WP_050035719.1

77. GDP diphosphokinase, EC 2.7.6.5
   ATP + GDP → AMP + H+ + Guanosine 3',5'-bis(diphosphate)  (cytosol)

78. Guanosine-3',5'-bis(diphosphate) 3'-diphosphatase, EC 3.1.7.2
   H2O + Guanosine 3',5'-bis(diphosphate) → GDP + Diphosphate  (cytosol)
   Genes: OCS65_RS21590 [WP_050034786_1]

79. Glutathione oxidoreductase, EC 1.8.1.7
   Oxidized glutathione + H+ + Nicotinamide adenine dinucleotide phosphate - reduced ⇌ 2 Reduced glutathione + Nicotinamide adenine dinucleotide phosphate  (cytosol)
   Genes: WP_006937423.1

80. Formaldehyde glutathione ligase (spontaneous), EC 4.4.1.22
   Formaldehyde + Reduced glutathione ⇌ Hydroxymethylglutathione  (cytosol)
   Genes: none (spontaneous)

81. Formaldehyde dehydrogenase, EC 1.1.1, 1.1.1.284
   Hydroxymethylglutathione + Nicotinamide adenine dinucleotide ⇌ S-Formylglutathione + H+ + Nicotinamide adenine dinucleotide - reduced  (cytosol)
   Genes: WP_029546453.1

82. S-Formylglutathione hydralase, EC 3.1.2.12
   S-Formylglutathione + H2O → Formate + Reduced glutathione + H+  (cytosol)
   Genes: WP_029547048.1 or WP_050034379.1 or WP_050034997.1

83. GTP cyclohydrolase I, EC 3.5.4.16
   GTP + H2O → 2-Amino-4-hydroxy-6-(erythro-1,2,3-trihydroxypropyl)dihydropteridine triphosphate + Formate + H+  (cytosol)
   Genes: WP_006930424.1

84. Dihydroneopterin triphosphate pyrophosphatase, EC 3.6.1.67
   2-Amino-4-hydroxy-6-(erythro-1,2,3-trihydroxypropyl)dihydropteridine triphosphate + H2O → Dihydroneopterin monophosphate + H+ + Diphosphate  (cytosol)
   Genes: WP_029544399.1 or OCS65_RS16480 [WP_050035144_1] or WP_050035430.1 or WP_050036355.1 or WP_082120212.1

85. Dihydroneopterin monophosphate dephosphorylase, EC 3.6.1.-
   Dihydroneopterin monophosphate + H2O → Dihydroneopterin + Phosphate  (cytosol)
   Genes: WP_029546372.1 or WP_050036355.1 or WP_082120212.1

86. Dihydroneopterin aldolase reversible, EC 4.1.2.25
   Dihydroneopterin ⇌ 6-hydroxymethyl dihydropterin + Glycolaldehyde  (cytosol)
   Genes: folB [WP_006930416_1]

87. 6-hydroxymethyl-dihydropterin pyrophosphokinase, EC 2.7.6.3
   6-hydroxymethyl dihydropterin + ATP → 6-hydroxymethyl-dihydropterin pyrophosphate + AMP + H+  (cytosol)

88. GTP cyclohydrolase II (25drapp), EC 3.5.4.25
   GTP + 3 H2O → 2,5-Diamino-6-(ribosylamino)-4-(3H)-pyrimidinone 5'-phosphate + Formate + 2 H+ + Diphosphate  (cytosol)
   Genes: WP_050034312.1

89. Diaminohydroxyphosphoribosylaminopryrimidine deaminase (25drapp), EC 3.5.4.26
   2,5-Diamino-6-(ribosylamino)-4-(3H)-pyrimidinone 5'-phosphate + H+ + H2O → 5-Amino-6-(5'-phosphoribosylamino)uracil + Ammonium  (cytosol)
   Genes: WP_050035212.1

90. 5-amino-6-(5-phosphoribosylamino)uracil reductase, EC 1.1.1.193
   5-Amino-6-(5'-phosphoribosylamino)uracil + H+ + Nicotinamide adenine dinucleotide phosphate - reduced → 5-Amino-6-(5'-phosphoribitylamino)uracil + Nicotinamide adenine dinucleotide phosphate  (cytosol)
   Genes: WP_050034717.1

91. Pyrimidine phosphatase, EC 3.1.3.-
   5-Amino-6-(5'-phosphoribitylamino)uracil + H2O → 4-(1-D-Ribitylamino)-5-aminouracil + Phosphate  (cytosol)

92. GTP diphosphokinase, EC 2.7.6.5
   ATP + GTP → AMP + Guanosine 3'-diphosphate 5'-triphosphate + H+  (cytosol)
   Genes: OCS65_RS16415 [WP_006941018_1] or WP_082120310.1

93. Guanosine 3'-diphosphate 5'-triphosphate 3'-diphosphatase, EC 3.1.7.2
   Guanosine 3'-diphosphate 5'-triphosphate + H2O → GTP + Diphosphate  (cytosol)
   Genes: OCS65_RS21590 [WP_050034786_1]

94. Hydroxymethylpyrimidine kinase (ATP), EC 2.7.1.49
   4-Amino-5-hydroxymethyl-2-methylpyrimidine + ATP → 4-Amino-2-methyl-5-phosphomethylpyrimidine + ADP + H+  (cytosol)
   Genes: thiD [WP_006938226_1] or WP_050036445.1

95. Phosphomethylpyrimidine kinase, EC 2.7.4.7
   4-Amino-2-methyl-5-phosphomethylpyrimidine + ATP → 2-Methyl-4-amino-5-hydroxymethylpyrimidine diphosphate + ADP  (cytosol)
   Genes: thiD [WP_006938226_1] or WP_050036445.1

96. Isochorismate synthase, EC 5.4.4.2
   Chorismate ⇌ Isochorismate  (cytosol)
   Genes: OCS65_RS24290 [WP_029541313_1]

97. Isochorismatase, EC 3.3.2.1
   H2O + Isochorismate → 2,3-Dihydro-2,3-dihydroxybenzoate + Pyruvate  (cytosol)
   Genes: OCS65_RS24305 [WP_006931903_1]

98. 2,3-dihydro-2,3-dihydroxybenzoate dehydrogenase, EC 1.3.1.28
   2,3-Dihydro-2,3-dihydroxybenzoate + Nicotinamide adenine dinucleotide ⇌ 2,3-Dihydroxybenzoate + H+ + Nicotinamide adenine dinucleotide - reduced  (cytosol)
   Genes: OCS65_RS24295 [WP_006931907_1] or WP_050035656.1

99. 2,3-dihydroxybenzoate adenylate synthase, EC 2.7.7.58
   2,3-Dihydroxybenzoate + ATP + H+ → (2,3-Dihydroxybenzoyl)adenylate + Diphosphate  (cytosol)
   Genes: WP_050034617.1

100. Enterochelin synthase
   3 (2,3-Dihydroxybenzoyl)adenylate + 3 L-seryl-AMP → 6 AMP + Enterochelin + 9 H+  (cytosol)
   Genes: npt [WP_037200816_1]

101. Enterochelin synthase
   3 (2,3-Dihydroxybenzoyl)adenylate + 3 L-seryl-AMP → 6 AMP + Enterochelin + 6 H+  (cytosol)
   Genes: npt [WP_037200816_1]

102. 3-methyl-2-oxobutanoate hydroxymethyltransferase, EC 2.1.2.11
   3-Methyl-2-oxobutanoate + H2O + 5,10-Methylenetetrahydrofolate → 2-Dehydropantoate + 5,6,7,8-Tetrahydrofolate  (cytosol)
   Genes: panB [WP_006947723_1]

103. 2-dehydropantoate 2-reductase, EC 1.1.1.169
   2-Dehydropantoate + H+ + Nicotinamide adenine dinucleotide phosphate - reduced → Nicotinamide adenine dinucleotide phosphate + (R)-Pantoate  (cytosol)

104. NAD diphosphatase, EC 3.6.1.9
   H2O + Nicotinamide adenine dinucleotide → AMP + 2 H+ + NMN  (cytosol)
   Genes: ligA [WP_029544445_1] or nudC [WP_050035451_1]

105. NMN nucleosidase, EC 3.2.2.14
   H2O + NMN → H+ + Nicotinamide + Alpha-D-Ribose 5-phosphate  (cytosol)

106. Nicotinamidase, EC 3.5.1.19
   H2O + Nicotinamide → Nicotinate + Ammonium  (cytosol)
   Genes: OCS65_RS18635 [WP_029542976_1]

107. NAD kinase, EC 2.7.1.23
   ATP + Nicotinamide adenine dinucleotide → ADP + H+ + Nicotinamide adenine dinucleotide phosphate  (cytosol)
   Genes: OCS65_RS14735 [WP_006936725_1]

108. NAD synthase (nh3), EC 6.3.1.5
   ATP + Deamino-NAD+ + Ammonium → AMP + H+ + Nicotinamide adenine dinucleotide + Diphosphate  (cytosol)
   Genes: nadE [WP_006940569_1]

109. Ribosylnicotinamide kinase, EC 2.7.1.22
   ATP + N Ribosylnicotinamide C11H15N2O5 → ADP + H+ + NMN  (cytosol)
   Genes: OCS65_RS20360 [WP_050034871_1]

110. (L-seryl)adenylate synthase
   ATP + H+ + L-Serine ⇌ Diphosphate + L-seryl-AMP  (cytosol)
   Genes: WP_050034525.1

111. O-succinylbenzoate-CoA synthase, EC 4.2.1.113
   2-Succinyl-6-hydroxy-2,4-cyclohexadiene-1-carboxylate → H2O + O-Succinylbenzoate  (cytosol)
   Genes: WP_050035605.1

112. O-succinylbenzoate-CoA ligase, EC 6.2.1.26
   ATP + Coenzyme A + O-Succinylbenzoate → AMP + Diphosphate + O-Succinylbenzoyl-CoA  (cytosol)
   Genes: OCS65_RS26220 [WP_006945643_1] or WP_050035609.1

113. Naphthoate synthase, EC 4.1.3.36
   O-Succinylbenzoyl-CoA → Coenzyme A + 1,4-Dihydroxy-2-naphthoate  (cytosol)
   Genes: OCS65_RS22530 [WP_006941059_1] or WP_029545095.1